One subsystem of AGORA2 Corynebacterium propinquum DSM 44285, a genome-scale metabolic model of Corynebacterium propinquum DSM 44285, version 2.01: 16 reactions and 21 genes.

1. ATP phosphoribosyltransferase, EC 2.4.2.17
   ATP + 5-Phospho-alpha-D-ribose 1-diphosphate => Diphosphate + 1-(5-Phosphoribosyl)-ATP  (cytosol)
   Genes: 1121367.3.61_1.peg

2. phosphoribosyl-ATP pyrophosphatase, EC 3.6.1.31
   H2O + 1-(5-Phosphoribosyl)-ATP => H+ + Diphosphate + 1-(5-Phosphoribosyl)-AMP  (cytosol)
   Genes: 1121367.3.62_4.peg

3. phosphoribosyl-AMP cyclohydrolase, EC 3.5.4.19
   H2O + 1-(5-Phosphoribosyl)-AMP => 1-(5-Phosphoribosyl)-5-[(5-phosphoribosylamino)methylideneamino]imidazole-4-carboxamide  (cytosol)
   Genes: 1121367.3.344_5.peg

4. 1-(5-phosphoribosyl)-5-[(5-phosphoribosylamino)methylideneamino)imidazole-4-carboxamide isomerase, EC 5.3.1.16
   1-(5-Phosphoribosyl)-5-[(5-phosphoribosylamino)methylideneamino]imidazole-4-carboxamide <=> 5-[(5-phospho-1-deoxyribulos-1-ylamino)methylideneamino]-1-(5-phosphoribosyl)imidazole-4-carboxamide  (cytosol)
   Genes: 1121367.3.347_6.peg

5. Imidazole-glycerol-3-phosphate synthase, EC 2.4.2.-
   L-glutamine + 5-[(5-phospho-1-deoxyribulos-1-ylamino)methylideneamino]-1-(5-phosphoribosyl)imidazole-4-carboxamide => 5-Amino-1-(5-Phospho-D-ribosyl)imidazole-4-carboxamide + D-erythro-1-(Imidazol-4-yl)glycerol 3-phosphate + L-glutamate + H+  (cytosol)
   Genes: 1121367.3.348_7.peg

6. imidazoleglycerol-phosphate dehydratase, EC 4.2.1.19
   D-erythro-1-(Imidazol-4-yl)glycerol 3-phosphate => H2O + 3-(Imidazol-4-yl)-2-oxopropyl phosphate  (cytosol)
   Genes: 1121367.3.351_8.peg

7. Histidinol-phosphate aminotransferase (EC 2.6.1.9)
   2-Oxoglutarate + L-Histidinol phosphate <=> L-glutamate + 3-(Imidazol-4-yl)-2-oxopropyl phosphate  (cytosol)
   Genes: 1121367.3.352_9.peg

8. histidinol-phosphatase, EC 3.1.3.15
   H2O + L-Histidinol phosphate => L-Histidinol + phosphate  (cytosol)
   Genes: 1121367.3.1566_12.peg

9. histidinol dehydrogenase, EC 1.1.1.23
   H2O + L-Histidinol + 2 NAD+ => 3 H+ + L-histidine + 2 NADH  (cytosol)
   Genes: 1121367.3.353_15.peg

10. Histidase, EC 4.3.1.3
   L-histidine => Ammonium + Urocanate  (cytosol)
   Genes: g.29586.CDS.1390

11. Urocanase, EC 4.2.1.49
   H2O + Urocanate => 4-Imidazolone-5-propanoate  (cytosol)
   Genes: g.29586.CDS.1392

12. Imidazolonepropionase, EC 3.5.2.7
   4-Imidazolone-5-propanoate + H2O => N-Formimidoyl-L-glutamate + H+  (cytosol)
   Genes: g.29586.CDS.1221

13. formimidoylglutamase, EC 3.5.3.8
   N-Formimidoyl-L-glutamate + H2O + H+ => Formamide + L-glutamate  (cytosol)
   Genes: (g.29586.CDS.76 or g.29586.CDS.1073) or g.29586.CDS.1797

14. L-histidinol:NAD+ oxidoreductase
   L-Histidinol + NAD+ <=> H+ + L-Histidinal + NADH  (cytosol)
   Genes: g.29586.CDS.43 or g.29586.CDS.43

15. L-histidinal:NAD+ oxidoreductase
   H2O + L-Histidinal + NAD+ => 2 H+ + L-histidine + NADH  (cytosol)
   Genes: g.29586.CDS.43 or g.29586.CDS.43

16. Imidazole Acetaldeyde Dehydrogenase, EC 1.2.1.3
   H2O + imidazole-4-acetaldehyde + NAD+ => 2 H+ + imidazol-4-ylacetate + NADH  (cytosol)
   Genes: g.29586.CDS.1188 or g.29586.CDS.1507 or g.29586.CDS.2065 or g.29586.CDS.54 or g.29586.CDS.554

Subsystem: Histidine metabolism